A KEGG organism pathway
Organism: Archaeoglobus fulgidus DSM 8774 (Prokaryotes > Archaea > Methanobacteriota > Archaeoglobus)
Derived from the reference map by orthology, which does not show that the pathway is active here.

Genes
AFULGI_00018530: anthranilate synthase component I, archaeal clade [K01657; EC 4.1.3.27]
AFULGI_00018520: glutamine amidotransferase of anthranilate synthase or aminodeoxychorismate synthase [K01658; EC 4.1.3.27]
AFULGI_00002090: ABC-type branched-chain amino acid transport system, periplasmic component [K01999]
AFULGI_00009130: ABC-type branched-chain amino acid transport system, periplasmic component [K01999]
AFULGI_00010520: ABC-type branched-chain amino acid transport system, periplasmic component [K01999]
AFULGI_00010830: ABC-type branched-chain amino acid transport system, periplasmic component [K01999]
AFULGI_00015020: ABC-type branched-chain amino acid transport system, periplasmic component [K01999]
AFULGI_00002100: Branched-chain amino acid ABC-type transport system, permease component [K01997]
AFULGI_00009110: Branched-chain amino acid ABC-type transport system, permease component [K01997]
AFULGI_00010510: Branched-chain amino acid ABC-type transport system, permease component [K01997]
AFULGI_00010820: Branched-chain amino acid ABC-type transport system, permease component [K01997]
AFULGI_00015030: Branched-chain amino acid ABC-type transport system, permease component [K01997]
AFULGI_00002110: ABC-type branched-chain amino acid transport system, permease component [K01998]
AFULGI_00009100: ABC-type branched-chain amino acid transport system, permease component [K01998]
AFULGI_00010500: ABC-type branched-chain amino acid transport system, permease component [K01998]
AFULGI_00010810: ABC-type branched-chain amino acid transport system, permease component [K01998]
AFULGI_00015040: ABC-type branched-chain amino acid transport system, permease component [K01998]
AFULGI_00002080: ABC-type branched-chain amino acid transport system, ATPase component [K01995]
AFULGI_00009090: ABC-type branched-chain amino acid transport system, ATPase component [K01995]
AFULGI_00010490: ABC-type branched-chain amino acid transport system, ATPase component [K01995]
AFULGI_00010800: ABC-type branched-chain amino acid transport system, ATPase component [K01995]
AFULGI_00015010: ABC-type branched-chain amino acid transport system, ATPase component [K01995]
AFULGI_00002070: ABC-type branched-chain amino acid transport system, ATPase component [K01996]
AFULGI_00009080: ABC-type branched-chain amino acid transport system, ATPase component [K01996]
AFULGI_00010480: ABC-type branched-chain amino acid transport system, ATPase component [K01996]
AFULGI_00010790: ABC-type branched-chain amino acid transport system, ATPase component [K01996]
AFULGI_00015000: ABC-type branched-chain amino acid transport system, ATPase component [K01996]
AFULGI_00001850: Long-chain acyl-CoA synthetase (AMP-forming) [K01897; EC 6.2.1.3]
AFULGI_00009240: Acyl-CoA synthetase (AMP-forming)/AMP-acid ligase II [K01897; EC 6.2.1.3]
AFULGI_00011250: Acyl-CoA synthetase (AMP-forming)/AMP-acid ligase II [K01897; EC 6.2.1.3]
AFULGI_00020230: Acyl-CoA synthetase (AMP-forming)/AMP-acid ligase II [K01897; EC 6.2.1.3]
AFULGI_00026490: Acyl-CoA synthetase (AMP-forming)/AMP-acid ligase II [K01897; EC 6.2.1.3]
AFULGI_00020180: Bacterial extracellular solute-binding protein, family 5 Middle [K02035]
AFULGI_00020190: ABC-type dipeptide/oligopeptide/nickel transport system, permease component [K02033]
AFULGI_00020200: ABC-type dipeptide/oligopeptide/nickel transport system, permease component [K02034]
AFULGI_00020210: oligopeptide/dipeptide ABC transporter, ATP-binding protein, C-terminal domain protein [K02031]
AFULGI_00020220: oligopeptide/dipeptide ABC transporter, ATP-binding protein, C-terminal domain protein [K02032]
AFULGI_00021610: preprotein translocase, SecY subunit [K03076]
AFULGI_00023300: signal recognition particle-docking protein FtsY [K03110]
AFULGI_00007020: Signal recognition particle GTPase [K03106; EC 3.6.5.4]

This pathway is Quorum sensing - Archaeoglobus fulgidus DSM 8774.
KEGG pathway afg02024
Class: Cellular Processes > Cellular community - prokaryotes

Quorum sensing (QS) is a regulatory system that allows bacteria to share information about cell density and adjust gene expression accordingly. All QS bacteria produce and release chemical signal molecules called autoinducers (AIs) that increase in concentration as a function of cell density. The most commonly studied AIs belong to one of the following three categories: acylated homoserine lactones, also referred to as AI-1, used by Gram-negative bacteria; peptide signals, used by Gram-positive bacteria; and AI-2, used by both Gram-negative and Gram-positive bacteria. QS can be divided into at least 4 steps: production of AIs by the bacterial cell; release of AIs, either actively or passively, into the surrounding environment; recognition of AIs by specific receptors; and leading to changes in gene regulation once they exceed a threshold concentration. The processes controlled by QS include virulence, competence, conjugation, antibiotic production, motility, sporulation, and biofilm formation.
